7-cyano-7-deazaguanine biosynthesis in Methanoculleus thermophilus

Class: Purine metabolism. Proteins placed by automatic annotation (unreviewed entries).

Member: 7-carboxy-7-deazaguanine synthase (EC 4.3.99.3). Genes: queE (SAMN04488571_101101, A0A1G8WTP2)
  6-carboxy-5,6,7,8-tetrahydropterin + H(+) = 7-carboxy-7-carbaguanine + NH4(+) [RHEA:27974]
Member: 7-cyano-7-deazaguanine synthase (EC 6.3.4.20). Genes: queC (SAMN04488571_101100, A0A1G8WTM4)
  7-carboxy-7-carbaguanine + NH4(+) + 2 ATP = 7-cyano-7-carbaguanine + 2 AMP + 2 diphosphate + 2 H(+) [RHEA:27982]
